Dimethylallyl diphosphate biosynthesis in Candidatus Nitrosopelagicus brevis

Class: Isoprenoid biosynthesis. Proteins placed by automatic annotation (unreviewed entries).

Other members. Genes: A7X95_06295 (A0A0A7V2Y7)
